Menaquinone biosynthesis in Roseobacter ponti

Class: Quinol/quinone metabolism. Proteins placed by automatic annotation (unreviewed entries).

Sub-pathway: menaquinol from 1,4-dihydroxy-2-naphthoate
Step 2 of 2: demethylmenaquinone methyltransferase (EC 2.1.1.163); 2-methoxy-6-polyprenyl-1,4-benzoquinol methylase (EC 2.1.1.201). Genes: ubiE (G3256_18545, A0A858T1C9)
  a 2-demethylmenaquinol + S-adenosyl-L-methionine = a menaquinol + S-adenosyl-L-homocysteine + H(+) [RHEA:42640]
  a 2-methoxy-6-(all-trans-polyprenyl)benzene-1,4-diol + S-adenosyl-L-methionine = a 5-methoxy-2-methyl-3-(all-trans-polyprenyl)benzene-1,4-diol + S-adenosyl-L-homocysteine + H(+) [RHEA:28286]
